MapMan bin: Protein homeostasis > protein quality control > ribosome-associated chaperone activities > NAC chaperone heterodimer
Species: Coffea canephora
Database: MapMan bin assignment (PLAZA 5.0)
Identifier: 19.1.2.1
Parent bin: Protein homeostasis > protein quality control > ribosome-associated chaperone activities
Child terms with annotated genes: Protein homeostasis > protein quality control > ribosome-associated chaperone activities > NAC chaperone heterodimer > subunit alpha (6); Protein homeostasis > protein quality control > ribosome-associated chaperone activities > NAC chaperone heterodimer > subunit beta (3)

Protein homeostasis > protein quality control > ribosome-associated chaperone activities > NAC chaperone heterodimer > subunit alpha (6):
Cc02_g00740 Cc02_g36120 Cc06_g08910 Cc06_g21380 Cc06_g21390 Cc06_g21400

Protein homeostasis > protein quality control > ribosome-associated chaperone activities > NAC chaperone heterodimer > subunit beta (3):
Cc00_g05120, Cc10_g10810, Cc10_g10820
